Organism: Chenopodium quinoa
Source: MapMan bin assignment (MapMan store resource 546)

Genes assigned to this bin (3):
- aur62018416-ra
- aur62021027-ra
- aur62041298-ra

MapMan bin: RNA biosynthesis > RNA polymerase II-dependent transcription > transcription elongation > SPT6-IWS1 transcription elongation complex > component SPT6
Identifier: 15.3.5.4.1
Parent bin: RNA biosynthesis > RNA polymerase II-dependent transcription > transcription elongation > SPT6-IWS1 transcription elongation complex
